Redox homeostasis > ascorbate-based redox regulation > ascorbate metabolism > L-galactose biosynthesis pathway > L-galactono-1,4-lactone dehydrogenase (GLDH)
Solanum lycopersicum, MapMan bin assignment (PLAZA 5.0)

Identifier: 10.5.6.1.8
Parent bin: Redox homeostasis > ascorbate-based redox regulation > ascorbate metabolism > L-galactose biosynthesis pathway

Genes assigned to this bin (1):
- gldh (L-galactono-1,4-lactone dehydrogenase)
